# Porphyrin metabolism - Corynebacterium atypicum
KEGG pathway cax00860
Organism: Corynebacterium atypicum (Prokaryotes > Bacteria > Actinomycetota > Corynebacterium)
Genes are placed on KEGG's reference pathway by orthology. The organism may not use every step.
Class: Metabolism > Metabolism of cofactors and vitamins

Porphyrins are a group of chemical compounds with the backbone ring structure consisting of four linked pyrrole units. Metal complexes of porphyrins, as well as those of corrinoids with the one-carbon shorter ring structure, play important biological roles. They include iron-containing heme, magnesium-containing chlorophyll, nickel-containing coenzyme F430 and cobalt-containing cobamide (such as vitamin B12 coenzyme) as shown in this map.

Heme biosynthesis, plants and bacteria, glutamate => heme (module M00121, partly present):
(1) L-Glutamate => L-Glutamyl-tRNA(Glu). tRNA(Glu) + L-Glutamate + ATP <=> L-Glutamyl-tRNA(Glu) + Diphosphate + AMP (R05578, EC 6.1.1.17). Catalysed by glutamyl-tRNA synthetase: CATYP_06075.
(2) L-Glutamyl-tRNA(Glu) => (S)-4-Amino-5-oxopentanoate. Reaction R04109. No gene is listed for this step.
(3) (S)-4-Amino-5-oxopentanoate => 5-Aminolevulinate. 5-Aminolevulinate <=> (S)-4-Amino-5-oxopentanoate (R02272, EC 5.4.3.8). Catalysed by glutamate-1-semialdehyde 2,1-aminomutase: CATYP_01680.
(4) 5-Aminolevulinate => Porphobilinogen. 2 5-Aminolevulinate <=> Porphobilinogen + 2 H2O (R00036, EC 4.2.1.24). Catalysed by porphobilinogen synthase: CATYP_01650.
(5) Porphobilinogen => Hydroxymethylbilane. 4 Porphobilinogen + H2O <=> Hydroxymethylbilane + 4 Ammonia (R00084, EC 2.5.1.61). Catalysed by hydroxymethylbilane synthase: CATYP_01635.
(6) Hydroxymethylbilane => Uroporphyrinogen III. Reaction R03165. No gene is listed for this step.
(7) Uroporphyrinogen III => Coproporphyrinogen III. Uroporphyrinogen III <=> Coproporphyrinogen III + 4 CO2 (R03197, EC 4.1.1.37). Catalysed by uroporphyrinogen decarboxylase: CATYP_01670.
(8) Coproporphyrinogen III => Protoporphyrinogen IX. Reaction R03220 or R06895. No gene is listed for this step.
(9) Protoporphyrinogen IX => Protoporphyrin. Protoporphyrinogen IX + 3 Oxygen <=> Protoporphyrin + 3 Hydrogen peroxide (R03222, EC 1.3.3.4). Catalysed by protoporphyrinogen/coproporphyrinogen III oxidase: CATYP_01675.
(10) Protoporphyrin => Heme. Reaction R00310. No gene is listed for this step.

Heme biosynthesis, bacteria, glutamyl-tRNA => coproporphyrin III => heme (module M00926, partly present):
(1) L-Glutamyl-tRNA(Glu) => (S)-4-Amino-5-oxopentanoate. Reaction R04109. No gene is listed for this step.
(2) (S)-4-Amino-5-oxopentanoate => 5-Aminolevulinate. Reaction R02272 (CATYP_01680), as in step 3 of module M00121.
(3) 5-Aminolevulinate => Porphobilinogen. Reaction R00036 (CATYP_01650), as in step 4 of module M00121.
(4) Porphobilinogen => Hydroxymethylbilane. Reaction R00084 (CATYP_01635), as in step 5 of module M00121.
(5) Hydroxymethylbilane => Uroporphyrinogen III. Reaction R03165. No gene is listed for this step.
(6) Uroporphyrinogen III => Coproporphyrinogen III. Reaction R03197 (CATYP_01670), as in step 7 of module M00121.
(7) Coproporphyrinogen III => Coproporphyrin III. Coproporphyrinogen III + 3 Oxygen <=> Coproporphyrin III + 3 Hydrogen peroxide (R04178, EC 1.3.3.15). Catalysed by protoporphyrinogen/coproporphyrinogen III oxidase: CATYP_01675.
(8) Coproporphyrin III => Fe-coproporphyrin III. Reaction R11329. No gene is listed for this step.
(9) Fe-coproporphyrin III => Heme. Fe-coproporphyrin III + 2 Hydrogen peroxide <=> Heme + 2 CO2 + 4 H2O (R11522, EC 1.3.98.5). Catalysed by hydrogen peroxide-dependent heme synthase: CATYP_04545.

Further reactions:
Cobalt-precorrin 6 => Cobalt-dihydro-precorrin 6. Cobalt-precorrin 6 + NADH + H+ <=> Cobalt-dihydro-precorrin 6 + NAD+ (R05812, EC 1.3.1.106). Catalysed by precorrin-6A/cobalt-precorrin-6A reductase: CATYP_05315.
Precorrin 6X => Precorrin 6Y. Precorrin 6Y + NADP+ <=> Precorrin 6X + NADPH + H+ (R05150, EC 1.3.1.54). Catalysed by precorrin-6A/cobalt-precorrin-6A reductase: CATYP_05315.
Hydrogenobyrinate a,c diamide => Cob(II)yrinate a,c diamide. Hydrogenobyrinate a,c diamide + Cobalt ion + ATP + H2O <=> Cob(II)yrinate a,c diamide + Orthophosphate + ADP + H+ (R05227, EC 6.6.1.2). Catalysed by cobaltochelatase CobN: CATYP_00720.
N1-(5-Phospho-alpha-D-ribosyl)-5,6-dimethylbenzimidazole => alpha-Ribazole. N1-(5-Phospho-alpha-D-ribosyl)-5,6-dimethylbenzimidazole + H2O <=> alpha-Ribazole + Orthophosphate (R04594, EC 3.1.3.73). Catalysed by ribonuclease H / adenosylcobalamin/alpha-ribazole phosphatase: CATYP_07635.
Fe-coproporphyrin III => Heme. Fe-coproporphyrin III + 2 S-Adenosyl-L-methionine <=> Heme + 2 CO2 + 2 5'-Deoxyadenosine + 2 L-Methionine (R12002, EC 1.3.98.6). Catalysed by AdoMet-dependent heme synthase: CATYP_03970.
Uroporphyrinogen I => Coproporphyrinogen I. Uroporphyrinogen I <=> Coproporphyrinogen I + 4 CO2 (R04972, EC 4.1.1.37). Catalysed by uroporphyrinogen decarboxylase: CATYP_01670.
Protoporphyrin => Magnesium protoporphyrin. ATP + Protoporphyrin + Magnesium cation + H2O <=> ADP + Orthophosphate + Magnesium protoporphyrin + 2 H+ (R03877, EC 6.6.1.1). Catalysed by magnesium chelatase subunit D: CATYP_00710.
Heme => Heme O. Heme + H2O + trans,trans-Farnesyl diphosphate <=> Heme O + Diphosphate (R07411, EC 2.5.1.141). Catalysed by heme o synthase: CATYP_05020.
